AMP biosynthesis via de novo pathway in Halalkalicoccus paucihalophilus

Class: Purine metabolism. Proteins placed by automatic annotation (unreviewed entries).

Sub-pathway: AMP from IMP
Step 1 of 2: adenylosuccinate synthase (EC 6.3.4.4). Genes: purA (HAPAU_19320, A0A151AGU3)
  IMP + L-aspartate + GTP = N(6)-(1,2-dicarboxyethyl)-AMP + GDP + phosphate + 2 H(+) [RHEA:15753]
Step 2 of 2: adenylosuccinate lyase (EC 4.3.2.2). Genes: fumC_1 (HAPAU_03130, A0A151AJ94)
  N(6)-(1,2-dicarboxyethyl)-AMP = fumarate + AMP [RHEA:16853]
  (2S)-2-[5-amino-1-(5-phospho-beta-D-ribosyl)imidazole-4-carboxamido]succinate = 5-amino-1-(5-phospho-beta-D-ribosyl)imidazole-4-carboxamide + fumarate [RHEA:23920]
